MapMan bin: Cell wall organisation > pectin > modification and degradation > polygalacturonase activities > polygalacturonase (QRT2)
Species: Carpinus fangiana
Database: MapMan bin assignment (PLAZA 5.0)
Identifier: 21.3.5.1.1
Parent bin: Cell wall organisation > pectin > modification and degradation > polygalacturonase activities

Genes assigned to this bin (2):
- Cfa010773
- Cfa016836
